MapMan bin: Coenzyme metabolism > tetrahydrofolate metabolism > pterin biosynthesis > dihydroneopterin aldolase
Species: Brachypodium distachyon
Database: MapMan bin assignment (PLAZA 5.0)
Identifier: 7.5.2.3
Parent bin: Coenzyme metabolism > tetrahydrofolate metabolism > pterin biosynthesis

Genes assigned to this bin (2):
- LOC100844216 (dihydroneopterin aldolase 2)
- LOC100821030 (dihydroneopterin aldolase 1)
